A KEGG organism pathway
Organism: Saccharibacillus brassicae (Prokaryotes > Bacteria > Bacilli > Saccharibacillus)
Derived from the reference map by orthology, which does not show that the pathway is active here.

[Reaction sequence 1]
1) L-Glutamate => L-Glutamyl 5-phosphate. ATP + L-Glutamate <=> ADP + L-Glutamyl 5-phosphate (R00239, EC 2.7.2.11). Catalysed by glutamate 5-kinase: FFV09_00485.
2) L-Glutamyl 5-phosphate => L-Glutamate 5-semialdehyde. L-Glutamate 5-semialdehyde + Orthophosphate + NADP+ <=> L-Glutamyl 5-phosphate + NADPH + H+ (R03313, EC 1.2.1.41). Catalysed by glutamate-5-semialdehyde dehydrogenase: FFV09_00490.
3) L-Glutamate 5-semialdehyde <=> (S)-1-Pyrroline-5-carboxylate. L-Glutamate 5-semialdehyde <=> (S)-1-Pyrroline-5-carboxylate + H2O (R03314). Non-enzymatic.
4) (S)-1-Pyrroline-5-carboxylate <=> L-Proline. L-Proline + NADP+ <=> (S)-1-Pyrroline-5-carboxylate + NADPH + H+ (R01251, EC 1.5.1.2). Catalysed by pyrroline-5-carboxylate reductase: proC (FFV09_00495).

[Further reactions]
- L-Arginine => Agmatine. L-Arginine <=> Agmatine + CO2 (R00566, EC 4.1.1.19). Catalysed by arginine decarboxylase: FFV09_02140.
- N4-Acetylaminobutanal => 4-Acetamidobutanoate. N4-Acetylaminobutanal + NAD+ + H2O <=> 4-Acetamidobutanoate + NADH + H+ (R05050, EC 1.2.1.3). Catalysed by aldehyde dehydrogenase (NAD+): FFV09_04990, FFV09_16685, FFV09_21510.
- (S)-1-Pyrroline-5-carboxylate <=> L-Proline. L-Proline + NAD+ <=> (S)-1-Pyrroline-5-carboxylate + NADH + H+ (R01248, EC 1.5.1.2). Catalysed by pyrroline-5-carboxylate reductase: proC.
- 4-Guanidinobutanamide => 4-Guanidinobutanoate. 4-Guanidinobutanamide + H2O <=> 4-Guanidinobutanoate + Ammonia (R03180, EC 3.5.1.4). Catalysed by amidase: FFV09_05990, FFV09_09070, FFV09_23315.
- Agmatine => N-Carbamoylputrescine. Agmatine + H2O <=> N-Carbamoylputrescine + Ammonia (R01416, EC 3.5.3.12). Catalysed by agmatine deiminase: FFV09_22410.
- N-Carbamoylputrescine => Putrescine. N-Carbamoylputrescine + H2O <=> Putrescine + CO2 + Ammonia (R01152, EC 3.5.1.53). Catalysed by N-carbamoylputrescine amidase: aguB (FFV09_22405).
- 4-Aminobutyraldehyde => 4-Aminobutanoate. 4-Aminobutyraldehyde + NADP+ + H2O <=> 4-Aminobutanoate + NADPH + H+ (R01986, EC 1.2.1.3). Catalysed by aldehyde dehydrogenase (NAD+): FFV09_04990, FFV09_16685, FFV09_21510.
- 4-Aminobutyraldehyde => 4-Aminobutanoate. 4-Aminobutyraldehyde + NAD+ + H2O <=> 4-Aminobutanoate + NADH + H+ (R02549, EC 1.2.1.3). Catalysed by aldehyde dehydrogenase (NAD+): FFV09_04990, FFV09_16685, FFV09_21510.
- Putrescine => N-Acetylputrescine. Acetyl-CoA + Putrescine <=> CoA + N-Acetylputrescine (R01154, EC 2.3.1.57). Catalysed by diamine N-acetyltransferase: FFV09_20920.
- Agmatine => N1-[(S)-3-amino-3-carboxypropyl]agmatine. N1-[(S)-3-amino-3-carboxypropyl]agmatine + NADP+ + H2O <=> Agmatine + L-Aspartate 4-semialdehyde + NADPH + H+ (R13291, EC 1.5.1.55). Catalysed by carboxyaminopropylagmatine dehydrogenase: FFV09_13090.
- N1-[(S)-3-amino-3-carboxypropyl]agmatine => N1-(3-Aminopropyl)agmatine. N1-[(S)-3-amino-3-carboxypropyl]agmatine <=> N1-(3-Aminopropyl)agmatine + CO2 (R13284, EC 4.1.1.127). Catalysed by carboxyaminopropylagmatine decarboxylase: nspC (FFV09_13085).
- L-1-Pyrroline-3-hydroxy-5-carboxylate => Hydroxyproline. Hydroxyproline + NAD+ <=> L-1-Pyrroline-3-hydroxy-5-carboxylate + NADH + H+ (R03291, EC 1.5.1.2). Catalysed by pyrroline-5-carboxylate reductase: proC.
- L-1-Pyrroline-3-hydroxy-5-carboxylate => Hydroxyproline. Hydroxyproline + NADP+ <=> L-1-Pyrroline-3-hydroxy-5-carboxylate + NADPH + H+ (R03293, EC 1.5.1.2). Catalysed by pyrroline-5-carboxylate reductase: proC.

[Other genes on the map]
- FFV09_14580: spermidine synthase

The pathway described above: Arginine and proline metabolism - Saccharibacillus brassicae
KEGG pathway saca00330
Class: Metabolism > Amino acid metabolism

[Modules complete in this genome]
- Proline biosynthesis, glutamate => proline (M00015)
